Clade-specific metabolism > Brassicaceae > glucosinolate biosynthesis > methylthioalkylmalate isomerase heterodimer > small subunit
Triticum dicoccoides, MapMan bin assignment (PLAZA 5.0)

Identifier: 30.1.1.3.2
Parent bin: Clade-specific metabolism > Brassicaceae > glucosinolate biosynthesis > methylthioalkylmalate isomerase heterodimer

Genes assigned to this bin (2):
- TRIDC6BG044510
- TRIDC6AG037630
